Vitamins and Cofactor Biosynthesis in Tepidiphilus thermophilus JCM 19170
Subsystem of EMBL GEMs Tepidiphilus thermophilus JCM 19170, a genome-scale metabolic model of Tepidiphilus thermophilus JCM 19170. It holds 6 reactions and 4 genes.
The model file names no subsystems; reactions are grouped by the subsystem or pathway that their identifiers have in BiGG, VMH, KEGG or MetaCyc, so a group may be only a fragment of its pathway.

- Coenzyme A + H2O -> 2 H+ + Pantetheine 4'-phosphate + Adenosine 3',5'-bisphosphate in the cytosol. Acyl Carrier Protein Synthase (EC 3.6.1.-), encoded by WP_055422703.1.
- 4-Amino-5-hydroxymethyl-2-methylpyrimidine + CTP -> 4-Amino-2-methyl-5-phosphomethylpyrimidine + CDP + H+ in the cytosol. Hydroxymethylpyrimidine kinase (CTP), encoded by WP_055423876.1.
- 4-Amino-5-hydroxymethyl-2-methylpyrimidine + UTP -> 4-Amino-2-methyl-5-phosphomethylpyrimidine + H+ + UDP in the cytosol. Hydroxymethylpyrimidine kinase (UTP), encoded by WP_055423876.1.
- 4-Amino-5-hydroxymethyl-2-methylpyrimidine + GTP -> 4-Amino-2-methyl-5-phosphomethylpyrimidine + GDP + H+ in the cytosol. Hydroxymethylpyrimidine kinase (GTP), encoded by WP_055423876.1.
- 2-C-methyl-D-erythritol 2,4-cyclodiphosphate + H+ + Ferredoxin (reduced form 4:2) -> 1-hydroxy-2-methyl-2-(E)-butenyl 4-diphosphate + H2O + Ferredoxin (oxidized form 4:2) in the cytosol. 2C-methyl-D-erythritol 2,4 cyclodiphosphate dehydratase, encoded by WP_055424323.1.
- D-4'-Phosphopantothenate + CTP + L-Cysteine -> N-((R)-4-Phosphopantothenoyl)-L-cysteine + CDP + H+ + Phosphate in the cytosol. Phosphopantothenate-cysteine ligase (EC 6.3.2.5), encoded by WP_037989611.1.

Genes: WP_055422703.1, WP_055423876.1, WP_055424323.1, WP_037989611.1